Reactions with no subsystem in Desulfuromonas soudanensis WTL
Subsystem of EMBL GEMs Desulfuromonas soudanensis WTL, a genome-scale metabolic model of Desulfuromonas soudanensis WTL. It holds 20 reactions and 12 genes.

1. Alcohol dehydrogenase (propanol) (ALCD3), EC 1.1.1.202
   NAD+ + 1-Propanol <=> H+ + NADH + Propanal  (cytosol)
   Genes: WP_053550013.1 or WP_053550019.1

2. Arsenate reductase (thioredoxin) (ASR2), EC 1.20.4.4
   Arsenate + Reduced thioredoxin => Arsenite + H2O + Oxidized thioredoxin  (cytosol)
   Genes: WP_053552010.1

3. 4 carboxymuconolactone decarboxylase (CMLDC), EC 4.1.1.44
   4-Carboxymuconolactone => CO2 + H+ + 5-Oxo-4,5-dihydrofuran-2-acetate  (cytosol)

4. Cysteine lyase (nadph) (CYSLY3)
   L-Cysteine + H+ + NADPH => L-Alanine + Hydrogen sulfide + NADP+  (cytosol)
   Genes: WP_053550473.1

5. Biomass reaction (Growth)
   0.000215957 10-Formyltetrahydrofolate + 0.497466 L-Alanine + 0.000215957 S-Adenosyl-L-methionine + 0.286451 L-Arginine + 0.233442 L-Asparagine + 0.233442 L-Aspartate + 52.4155 ATP + 0.00504062 Calcium + 0.00504062 Chloride + 0.000557809 CoA + 9.68419e-05 Co2+ + 0.129292 CTP + 0.000686609 Cu2+ + 0.0886878 L-Cysteine + 0.0253397 DATP + 0.0261638 DCTP + 0.0261638 DGTP + 0.0253397 DTTP + 0.000215957 FAD + 0.00650293 Fe2+ + 0.00756142 Fe3+ + 0.254849 L-Glutamine + 0.254849 L-Glutamate + 0.59329 Glycine + 0.208303 GTP + 47.0666 H2O + 0.0917461 L-Histidine + 0.281354 L-Isoleucine + 0.189029 Potassium + 0.436303 L-Leucine + 0.332324 L-Lysine + 0.148832 L-Methionine + 0.00840103 Magnesium + 0.000215957 5,10-Methylenetetrahydrofolate + 0.000669178 Mn2+ + 9.68419e-05 Menaquinol 8 + 0.00177318 NAD+ + 0.000432883 NADP+ + 0.179414 L-Phenylalanine + 0.214074 L-Proline + 0.000215957 Pyridoxal 5'-phosphate + 0.000215957 Riboflavin + 0.208977 L-Serine + 0.004201 Sulfate + 0.000215957 5,6,7,8-Tetrahydrofolate + 0.000215957 Thiamine diphosphate + 0.245675 L-Threonine + 0.0550478 L-Tryptophan + 0.133541 L-Tyrosine + 0.0968419 Undecaprenyl-diphospho-N-acetylmuramoyl-(N-acetylglucosamine)-L-ala-D-glu-meso-2,6-diaminopimeloyl-D-ala-D-ala + 0.139553 UTP + 0.409798 L-Valine + 0.000330231 Zinc => 52.2462 ADP + 52.2462 H+ + 52.242 Phosphate + 0.749462 Diphosphate  (cytosol)

6. 3 hydroxyacyl CoA dehydratase  3 hydroxydodecanoyl CoA (ECOAH5_2)
   (S)-3-Hydroxydodecanoyl-CoA <=> H2O + Trans Dodec 2 enoyl CoA  (cytosol)

7. Glutaredoxin reductase (GRXR), EC 1.8.4.2
   Glutaredoxin (oxidized) + 2 Reduced glutathione => Glutaredoxin (reduced) + Oxidized glutathione  (cytosol)
   Genes: WP_053552091.1

8. 3 hydroxyacyl CoA dehydrogenase  acetoacetyl CoA (HACD1_2)
   Acetoacetyl-CoA + H+ + NADH <=> NAD+ + S 3 Hydroxybutyryl CoA  (cytosol)
   Genes: WP_053549337.1 or WP_053550844.1

9. 3 hydroxyacyl CoA dehydratase  3 hydroxybutanoyl CoA (ECOAH1_2)
   S 3 Hydroxybutyryl CoA <=> Crotonoyl-CoA + H2O  (cytosol)

10. Acetohydroxy acid isomeroreductase (KARA1i), EC 1.1.1.86
   (S)-2-Acetolactate + H+ + NADPH => (R)-2,3-Dihydroxy-3-methylbutanoate + NADP+  (cytosol)
   Genes: WP_053551033.1

11. 3-ketoacyl-CoA thiolase (KAT2), EC 2.3.1.9
   3-Oxohexanoyl-CoA + CoA => Acetyl-CoA + Butanoyl-CoA  (cytosol)
   Genes: WP_082351222.1

12. 3-ketoacyl-CoA thiolase (KAT3), EC 2.3.1.9
   3-Oxooctanoyl-CoA + CoA => Acetyl-CoA + Hexanoyl-CoA (n-C6:0CoA)  (cytosol)
   Genes: WP_082351222.1

13. 3-ketoacyl-CoA thiolase (KAT4), EC 2.3.1.9
   3-Oxodecanoyl-CoA + CoA => Acetyl-CoA + Octanoyl-CoA (n-C8:0CoA)  (cytosol)
   Genes: WP_082351222.1

14. 3-ketoacyl-CoA thiolase (KAT5), EC 2.3.1.9
   3-Oxododecanoyl-CoA + CoA => Acetyl-CoA + Decanoyl-CoA (n-C10:0CoA)  (cytosol)
   Genes: WP_082351222.1

15. 3-ketoacyl-CoA thiolase (KAT6), EC 2.3.1.9
   3-Oxotetradecanoyl-CoA + CoA => Acetyl-CoA + Dodecanoyl-CoA (n-C12:0CoA)  (cytosol)
   Genes: WP_082351222.1

16. 3-ketoacyl-CoA thiolase (KAT7), EC 2.3.1.9
   3-Oxohexadecanoyl-CoA + CoA => Acetyl-CoA + Tetradecanoyl-CoA (n-C14:0CoA)  (cytosol)
   Genes: WP_082351222.1

17. Phosphoglycerate kinase (PGK_1)
   3-Phospho-D-glyceroyl phosphate + ADP <=> 3-Phospho-D-glycerate + ATP  (cytosol)
   Genes: WP_053550643.1

18. O succinylhomoserine lyase  L cysteine (SHSL1_1)
   L-Cysteine + O-Succinyl-L-homoserine => H+ + Succinate + L Cystathionine  (cytosol)

19. Cystathionine b lyase (CYSTL_1)
   H2O + L Cystathionine => L-Homocysteine + Ammonium + Pyruvate  (cytosol)
   Genes: WP_053551910.1

20. L-alanine dehydrogenase (ALAD_syn), EC 1.4.1.1
   H+ + NADH + Ammonium + Pyruvate => L-Alanine + H2O + NAD+  (cytosol)
   Genes: WP_053549725.1